Secondary metabolism > terpenoids > carotenoid biosynthesis > xanthophylls > neoxanthin biosynthesis cofactor (NXD1)
Gossypium hirsutum, MapMan bin assignment (PLAZA 5.0)

Identifier: 9.1.6.2.5
Parent bin: Secondary metabolism > terpenoids > carotenoid biosynthesis > xanthophylls

Genes assigned to this bin (2):
- Gohir.D02G175000
- Gohir.A03G152800
